One subsystem of Path2Models BMID000000141038, a genome-scale metabolic model of Frankia symbiont subsp. Datisca glomerata: 6 reactions and 13 genes.
The model assigns no subsystems; reactions are grouped by the KEGG pathway of their KEGG reaction, so a group may be only a fragment of its pathway. Arrows are two-way because the pipeline did not curate directions.

reaction | equation | compartment | EC | gene rule | PMID
L-glutamate:NAD+ oxidoreductase (deaminating) | H2O + NAD(+) + L-glutamate <=> H(+) + NADH(2-) + NH4(+) + 2-oxoglutarate | intracellular | 1.4.1.2, 1.4.1.3, 1.4.1.4 | FsymDg_1073 or FsymDg_2813 or FsymDg_2814 or MetaCyc_GHLT_1089_MONOMER | -
Taurine, 2-oxoglutarate:O2 oxidoreductase (sulfite-forming) | CO(2) + ammonioacetaldehyde + succinate(2-) + HSO(3)(-) <=> 2-oxoglutarate + taurine + dioxygen | intracellular | 1.14.11.17 | FsymDg_1785 or FsymDg_3483 or FsymDg_4252 or MetaCyc_GHLT_1803_MONOMER or MetaCyc_GHLT_4288_MONOMER | -
L-Cysteine:oxygen oxidoreductase | H(+) + 3-sulfino-L-alanine <=> dioxygen + L-cysteine zwitterion | intracellular | 1.13.11.20 | MetaCyc_GHLT_2210_MONOMER | -
L-Alanine:NAD+ oxidoreductase (deaminating) | H2O + L-alanine zwitterion + NAD(+) <=> H(+) + NADH(2-) + NH4(+) + pyruvate | intracellular | 1.4.1.1 | FsymDg_4467 | -
ATP:acetate phosphotransferase | acetyl phosphate(2-) + ADP <=> acetate + ATP | intracellular | 2.7.2.1, 2.7.2.15 | FsymDg_3625 or MetaCyc_GHLT_3653_MONOMER | -
acetyl-CoA:phosphate acetyltransferase | CoA + acetyl phosphate(2-) <=> acetyl-CoA(4-) + phosphate | intracellular | 2.3.1.8 | - | -

Subsystem: Taurine and hypotaurine metabolism